Tetrahydrofolate interconversion in Anabaena cylindrica PCC 7122

Class: One-carbon metabolism. Proteins placed by automatic annotation (unreviewed entries).

Member: glycine hydroxymethyltransferase (EC 2.1.2.1). Genes: glyA (Anacy_3798, K9ZK79)
  (6R)-5,10-methylene-5,6,7,8-tetrahydrofolate + glycine + H2O = (6S)-5,6,7,8-tetrahydrofolate + L-serine [RHEA:15481]
Member: methylenetetrahydrofolate reductase (NADH) (EC 1.5.1.54); methylenetetrahydrofolate reductase [NAD(P)H] (EC 1.5.1.20). Genes: Anacy_1369 (K9ZCH9)
  (6S)-5-methyl-5,6,7,8-tetrahydrofolate + NAD(+) = (6R)-5,10-methylene-5,6,7,8-tetrahydrofolate + NADH + H(+) [RHEA:19821]
Member: methenyltetrahydrofolate cyclohydrolase (EC 3.5.4.9); methylenetetrahydrofolate dehydrogenase (NADP(+)) (EC 1.5.1.5). Genes: folD (Anacy_3245, K9ZHD8)
  (6R)-5,10-methenyltetrahydrofolate + H2O = (6R)-10-formyltetrahydrofolate + H(+) [RHEA:23700]
  (6R)-5,10-methylene-5,6,7,8-tetrahydrofolate + NADP(+) = (6R)-5,10-methenyltetrahydrofolate + NADPH [RHEA:22812]
